Pathway: Protein processing in endoplasmic reticulum - Agelaius tricolor (tricolored blackbird)
KEGG pathway atrc04141
Organism: Agelaius tricolor (tricolored blackbird) (Eukaryotes > Animals > Birds > Passeriformes)
The steps and any description are KEGG's general ones. This genome's genes are matched to them by orthology.
Only part of this genome's gene assignments is listed here.
Class: Genetic Information Processing > Folding, sorting and degradation

Interactions and regulation (reference wiring, genes placed by orthology):
  SEC13/SEC31A/SEC31B binds SEC23B group (SEC23B, SEC23A, SEC24B, SEC24C, SEC24A, SEC24D) and SAR1A/SAR1B.
  PREB activates SAR1A/SAR1B.
  ERO1A/ERO1B activates P4HB group (P4HB, PDIA4, PDIA6, ERP29, TXNDC5).
  BCAP31 binds the complex of SSR1/SSR4/139605475 [SSR2] + SEC61A2 group (SEC61A2, SEC61A1, SEC61B, SEC61G).
  SVIP inhibits UBXN1 group (UBXN1, UBXN4, UBXN2A, UBXN6, NSFL1C) and NPLOC4.
  SVIP binds VCP/139604866 [VCP].
  UBXN1 group binds VCP/139604866 [VCP].
  NPLOC4 binds VCP/139604866 [VCP] and UFD1.
  EIF2AK3 phosphorylates EIF2S1.
  EIF2AK3 activates NFE2L2.
  EIF2S1 activates ATF4.
  ATF4 activates DDIT3.
  DDIT3 inhibits BCL2.
  NFE2L2 activates DDIT3.
  WFS1 inhibits ATF6.
  ATF6 activates DDIT3.
  ERN2/ERN1 activates TRAF2 and XBP1.
  TRAF2 activates MAP3K5.
  MAP3K5 activates MAP2K7.
  MAP2K7 activates MAPK10/MAPK8/MAPK9.
  XBP1 activates DDIT3.
  BCL2 inhibits BAX/BAK1.
  BAX/BAK1 activates CAPN1/CAPN11/CAPN2.

Genes:
  OST4 (139584896): dolichyl-diphosphooligosaccharide---protein glycosyltransferase subunit 4 [K00730]
  MOGS (139604615): mannosyl-oligosaccharide glucosidase [K01228; EC 3.2.1.106]
  MAN1A2 (139592865): mannosyl-oligosaccharide alpha-1,2-mannosidase [K01230; EC 3.2.1.113]
  MAN1A1 (139594998): mannosyl-oligosaccharide alpha-1,2-mannosidase [K01230; EC 3.2.1.113]
  MAN1C1 (139602824): mannosyl-oligosaccharide alpha-1,2-mannosidase [K01230; EC 3.2.1.113]
  CAPN1 (139586447): calpain-1 [K01367; EC 3.4.22.52]
  CAPN11 (139590850): calpain-1 [K01367; EC 3.4.22.52]
  BAX (139586755): apoptosis regulator BAX [K02159]
  BCL2 (139603009): apoptosis regulator Bcl-2 isoform X1 [K02161]
  SKP1 (139597664): S-phase kinase-associated protein 1 [K03094]
  TRAF2 (139603169): TNF receptor-associated factor 2 isoform X1 [K03173; EC 2.3.2.27]
  EIF2S1 (139590047): translation initiation factor 2 subunit 1 [K03237]
  HSPA8 (139601100): heat shock 70kDa protein 1/6/8 [K03283]
  CUL1 (139591270): cullin 1 [K03347]
  CAPN2 (139587704): calpain-2 [K03853; EC 3.4.22.53]
  RBX1 (139588058): E3 ubiquitin-protein ligase RBX1 [K03868; EC 2.3.2.32]
  HSP90AA1 (139589763): heat shock protein HSP 90-alpha [K04079]
  HSP90AB1 (139590747): heat shock protein HSP 90-beta [K04079]
  ATF4 (139588044): cyclic AMP-dependent transcription factor ATF-4 [K04374]
  MAP3K5 (139593067): mitogen-activated protein kinase kinase kinase 5 [K04426; EC 2.7.11.25]
  MAP2K7 (139585733): mitogen-activated protein kinase kinase 7 [K04431; EC 2.7.12.2]
  MAPK10 (139592107): mitogen-activated protein kinase 10 isoform X1 [K04440; EC 2.7.11.24]
  MAPK8 (139595591): mitogen-activated protein kinase 8 isoform X1 [K04440; EC 2.7.11.24]
  MAPK9 (139597702): mitogen-activated protein kinase 9 isoform X1 [K04440; EC 2.7.11.24]
  DDIT3 (139604838): DNA damage-inducible transcript 3 [K04452]
  UBQLN1 (139588972): ubiquilin [K04523]
  UBQLN4 (139605482): ubiquilin [K04523]
  UBE2J2 (139600608): ubiquitin-conjugating enzyme E2 J2 [K04554; EC 2.3.2.23]
  UBE2G2 (139594791): ubiquitin-conjugating enzyme E2 G2 [K04555; EC 2.3.2.23]
  PRKN (139591621): parkin [K04556; EC 2.3.2.31]
  SSR4 (139587159): translocon-associated protein subunit delta [K04571]
  GANAB (139586309): mannosyl-oligosaccharide alpha-1,3-glucosidase [K05546; EC 3.2.1.207]
  NFE2L2 (139593653): nuclear factor erythroid 2-related factor 2 [K05638]
  UBE2D3 (139592254): ubiquitin-conjugating enzyme E2 D [K06689; EC 2.3.2.23]
  UBE2D1 (139595445): ubiquitin-conjugating enzyme E2 D [K06689; EC 2.3.2.23]
  UBE2D2 (139597602): ubiquitin-conjugating enzyme E2 D [K06689; EC 2.3.2.23]
  STT3B (139591147): dolichyl-diphosphooligosaccharide---protein glycosyltransferase [K07151; EC 2.4.99.18]
  STT3A (139600882): dolichyl-diphosphooligosaccharide---protein glycosyltransferase [K07151; EC 2.4.99.18]
  SEC61G (139591275): protein transport protein SEC61 subunit gamma and related proteins [K07342]
  MBTPS2 (139591620): S2P endopeptidase [K07765; EC 3.4.24.85]
  SAR1A (139595386): GTP-binding protein SAR1 [K07953; EC 3.6.5.-]
  SAR1B (139597670): GTP-binding protein SAR1 [K07953; EC 3.6.5.-]
  CANX (139597712): calnexin [K08054]
  PDIA3 (139596639): protein disulfide-isomerase A3 [K08056; EC 5.3.4.1]
  CALR (139585907): calreticulin [K08057]
  MBTPS1 (139596303): membrane-bound transcription factor site-1 protease [K08653; EC 3.4.21.112]
  ERN2 (139598405): serine/threonine-protein kinase/endoribonuclease IRE1 [K08852; EC 2.7.11.1, 3.1.26.-]
  ERN1 (139601898): serine/threonine-protein kinase/endoribonuclease IRE1 [K08852; EC 2.7.11.1, 3.1.26.-]
  EIF2AK3 (139599671): eukaryotic translation initiation factor 2-alpha kinase 3 [K08860; EC 2.7.11.1]
  XBP1 (139598656): X box-binding protein 1 [K09027]
  ATF6 (139594077): cyclic AMP-dependent transcription factor ATF-6 alpha [K09054]
  SEC61B (139604744): protein transport protein SEC61 subunit beta [K09481]
  HSPH1 (139593253): heat shock protein 110kDa [K09485]
  HSPA4L (139602569): heat shock protein 110kDa [K09485]
  HYOU1 (139600967): hypoxia up-regulated 1 [K09486]
  HSP90B1 (139587922): heat shock protein 90kDa beta [K09487]
  HSPA5 (139603320): endoplasmic reticulum chaperone BiP [K09490; EC 5.6.1.10]
  DNAJA1 (139588833): DnaJ homolog subfamily A member 1 [K09502]
  139605402: DnaJ homolog subfamily A member 1 [K09502]
  DNAJA2 (139596247): DnaJ homolog subfamily A member 2 [K09503]
  DNAJB2 (139593765): DnaJ homolog subfamily B member 2 [K09508]
  DNAJB11 (139594823): DnaJ homolog subfamily B member 11 [K09517]
  DNAJB12 (139595380): DnaJ homolog subfamily B member 12 [K09518]
  DNAJC1 (139590909): DnaJ homolog subfamily C member 1 [K09521]
  DNAJC3 (139591831): DnaJ homolog subfamily C member 3 [K09523]
  DNAJC5G (139584890): DnaJ homolog subfamily C member 5 [K09525]
  DNAJC5 (139599630): DnaJ homolog subfamily C member 5 [K09525]
  DNAJC5B (139600752): DnaJ homolog subfamily C member 5 [K09525]
  DNAJC10 (139593628): DnaJ homolog subfamily C member 10 [K09530; EC 1.8.4.-]
  SEC63 (139595740): translocation protein SEC63 [K09540]
  CRYAA (139591907): crystallin, alpha A [K09541]
  CRYAB (139601007): crystallin, alpha B [K09542]
  BAG1 (139604264): BCL2-associated athanogene 1 [K09555]
  BAG2 (139597586): BCL2-associated athanogene 2 [K09556]
  STUB1 (139598293): STIP1 homology and U-box containing protein 1 [K09561; EC 2.3.2.27]
  HSPBP1 (139587096): hsp70-interacting protein [K09562]
  P4HB (139602050): protein disulfide-isomerase A1 [K09580; EC 5.3.4.1]
  PDIA4 (139591268): protein disulfide-isomerase A4 [K09582; EC 5.3.4.1]
  PDIA6 (139596488): protein disulfide-isomerase A6 [K09584; EC 5.3.4.1]
  ERP29 (139598593): endoplasmic reticulum protein 29 [K09586]
  LMAN1 (139585751): lectin, mannose-binding 1 [K10080]
  LMAN2 (139597822): lectin, mannose-binding 2 [K10082]
  EDEM1 (139595731): ER degradation enhancer, mannosidase alpha-like 1 [K10084]
  EDEM2 (139599613): ER degradation enhancer, mannosidase alpha-like 2 [K10085]
  EDEM3 (139594193): ER degradation enhancer, mannosidase alpha-like 3 [K10086]
  OS9 (139604797): protein OS-9 [K10088]
  139600821: F-box protein 2 [K10099]
  139600819: F-box protein 6 [K10100]
  UBE2G1 (139600212): ubiquitin-conjugating enzyme E2 G1 [K10575; EC 2.3.2.23]
  UBE2J1 (139598838): ubiquitin-conjugating enzyme E2 J1 [K10578; EC 2.3.2.23]
  UBE4B (139600839): ubiquitin conjugation factor E4 B [K10597; EC 2.3.2.27]
  SYVN1 (139586446): E3 ubiquitin-protein ligase synoviolin [K10601; EC 2.3.2.27]
  AMFR (139596312): E3 ubiquitin-protein ligase AMFR [K10636; EC 2.3.2.36]
  MARCHF6 (139603443): E3 ubiquitin-protein ligase MARCH6 [K10661; EC 2.3.2.27]
  RNF185 (139598778): E3 ubiquitin-protein ligase RNF5/185 [K10666; EC 2.3.2.27]
  RAD23A (139585910): UV excision repair protein RAD23 [K10839]
  RAD23B (139604607): UV excision repair protein RAD23 [K10839]
  ERO1A (139589623): ERO1-like protein alpha [K10950; EC 1.8.4.-]
  SEC61A2 (139588564): protein transport protein SEC61 subunit alpha [K10956]
  SEC61A1 (139595883): protein transport protein SEC61 subunit alpha [K10956]
  ERO1B (139592445): ERO1-like protein beta [K10976; EC 1.8.4.-]
  DERL1 (139587429): Derlin-1 [K11519]
  UGGT2 (139591830): UDP-glucose:glycoprotein glucosyltransferase [K11718; EC 2.4.1.-]
  UGGT1 (139594765): UDP-glucose:glycoprotein glucosyltransferase [K11718; EC 2.4.1.-]
  ATXN3 (139589829): ataxin-3 [K11863; EC 3.4.22.-]
  SEC62 (139595123): translocation protein SEC62 [K12275]
  RPN1 (139595892): dolichyl-diphosphooligosaccharide---protein glycosyltransferase subunit 1 (ribophorin I) [K12666]
  RPN2 (139599400): dolichyl-diphosphooligosaccharide---protein glycosyltransferase subunit 2 (ribophorin II) [K12667]
  DAD1 (139601521): dolichyl-diphosphooligosaccharide---protein glycosyltransferase subunit DAD1/OST2 [K12668]
  DDOST (139600739): dolichyl-diphosphooligosaccharide---protein glycosyltransferase subunit DDOST/WBP1 [K12670]
  SSR1 (139602514): translocon-associated protein subunit alpha [K13249]
  139605475: translocon-associated protein subunit beta [K13250]
  VCP (139589329): transitional endoplasmic reticulum ATPase [K13525]
  139604866: transitional endoplasmic reticulum ATPase [K13525]
  YOD1 (139601380): ubiquitin thioesterase OTU1 [K13719; EC 3.1.2.-]
  TXNDC5 (139602454): thioredoxin domain-containing protein 5 [K13984; EC 5.3.4.1]
  139598825: Derlin-2/3 [K13989]
  DERL2 (139599875): Derlin-2/3 [K13989]
  CKAP4 (139587942): cytoskeleton-associated protein 4 [K13999]
  RRBP1 (139587876): ribosome-binding protein 1 [K14000]
  SIL1 (139597554): nucleotide exchange factor SIL1 [K14001]
  PREB (139584845): prolactin regulatory element-binding protein [K14003]
  SEC13 (139595720): protein transport protein SEC13 [K14004]
  SEC31A (139592112): protein transport protein SEC31 [K14005]
  SEC31B (139595574): protein transport protein SEC31 [K14005]
  SEC23B (139587981): protein transport protein SEC23 [K14006]
  SEC23A (139589943): protein transport protein SEC23 [K14006]
  SEC24B (139592217): protein transport protein SEC24 [K14007]
  SEC24C (139595547): protein transport protein SEC24 [K14007]
  SEC24A (139597668): protein transport protein SEC24 [K14007]
  SEC24D (139602446): protein transport protein SEC24 [K14007]
  ERLEC1 (139602058): endoplasmic reticulum lectin 1 [K14008]
  BCAP31 (139587132): B-cell receptor-associated protein 31 [K14009]
  TRAM1 (139587059): translocating chain-associated membrane protein 1 [K14010]
  UBXN6 (139602404): UBX domain-containing protein 6 [K14011]
  NSFL1C (139599308): UBX domain-containing protein 1 [K14012]
  SVIP (139584829): small VCP/p97-interacting protein [K14014]
  NPLOC4 (139601910): nuclear protein localization protein 4 [K14015]
  UFD1 (139598694): ubiquitin fusion degradation protein 1 [K14016]
  PLAA (139588818): phospholipase A-2-activating protein [K14018]
  WFS1 (139599702): wolfamin [K14020]
  BAK1 (139601190): Bcl-2 homologous antagonist/killer [K14021]
  SELENOS (139596742): selenoprotein S [K14025]
  SEL1L (139589867): SEL1 protein [K14026]
  HERPUD1 (139596401): homocysteine-responsive endoplasmic reticulum-resident ubiquitin-like domain member 1 protein [K14027]
  TUSC3 (139592427): dolichyl-diphosphooligosaccharide---protein glycosyltransferase subunit MAGT1/TUSC3 [K19478]
  MAGT1 (139597404): dolichyl-diphosphooligosaccharide---protein glycosyltransferase subunit MAGT1/TUSC3 [K19478]
  MAN1B1 (139603158): endoplasmic reticulum Man9GlcNAc2 1,2-alpha-mannosidase [K23741; EC 3.2.1.209]
  UBXN1 (139587111): UBX domain-containing protein 1/4 [K24348]
  UBXN4 (139593911): UBX domain-containing protein 1/4 [K24348]
  UBXN2A (139596010): UBX domain-containing protein 2A [K24349]
  OSTC (139592222): oligosaccharyltransferase complex subunit OSTC [K26501]
  TMEM258 (139590511): transmembrane protein 258 [K26502]
  KRTCAP2 (139605398): dolichyl-diphosphooligosaccharide--protein glycosyltransferase subunit KCP2 [K28202]
